Glycerophospholipid metabolism in Saccharothrix espanaensis DSM 44229

Class: Membrane lipid metabolism. Proteins placed by automatic annotation (unreviewed entries).

Member: glycerol-3-phosphate dehydrogenase [NAD(P)(+)] (EC 1.1.1.94); glycerol-3-phosphate dehydrogenase (NAD(+)) (EC 1.1.1.8). Genes: gpsA2 (BN6_71810, K0K7R0)
  sn-glycerol 3-phosphate + NAD(+) = dihydroxyacetone phosphate + NADH + H(+) [RHEA:11092]
  sn-glycerol 3-phosphate + NADP(+) = dihydroxyacetone phosphate + NADPH + H(+) [RHEA:11096]
